EMBL GEMs Williamsia muralis NBRC 105860: Reactions with no subsystem
Organism: Williamsia muralis NBRC 105860
18 reactions and 15 genes.

1. Alcohol dehydrogenase (propanol) (ALCD3), EC 1.1.1.202
   NAD+ + 1-Propanol <-> H+ + NADH + Propanal  (cytosol)
   Genes: WP_023957913.1 or WP_062800254.1

2. Arsenate reductase (thioredoxin) (ASR2), EC 1.20.4.4
   Arsenate + Reduced thioredoxin -> Arsenite + H2O + Oxidized thioredoxin  (cytosol)
   Genes: WP_030174494.1

3. Cystathionine b synthase (CYSTS_2)
   L-Homocysteine + L-Serine -> H2O + L Cystathionine  (cytosol)

4. Cystathionine g lyase (CYSTGL_1)
   H2O + L Cystathionine -> 2-Oxobutanoate + L-Cysteine + Ammonium  (cytosol)
   Genes: WP_062800508.1

5. Biomass reaction (Growth)
   0.000215957 10-Formyltetrahydrofolate + 0.497466 L-Alanine + 0.000215957 S-Adenosyl-L-methionine + 0.286451 L-Arginine + 0.233442 L-Asparagine + 0.233442 L-Aspartate + 52.4155 ATP + 0.00504062 Calcium + 0.00504062 Chloride + 0.000557809 CoA + 9.68419e-05 Co2+ + 0.129292 CTP + 0.000686609 Cu2+ + 0.0886878 L-Cysteine + 0.0253397 DATP + 0.0261638 DCTP + 0.0261638 DGTP + 0.0253397 DTTP + 0.000215957 FAD + 0.00650293 Fe2+ + 0.00756142 Fe3+ + 0.254849 L-Glutamine + 0.254849 L-Glutamate + 0.59329 Glycine + 0.208303 GTP + 47.0666 H2O + 0.0917461 L-Histidine + 0.281354 L-Isoleucine + 0.189029 Potassium + 0.436303 L-Leucine + 0.332324 L-Lysine + 0.148832 L-Methionine + 0.00840103 Magnesium + 0.000215957 5,10-Methylenetetrahydrofolate + 0.000669178 Mn2+ + 9.68419e-05 Menaquinol 8 + 0.00177318 NAD+ + 0.000432883 NADP+ + 0.179414 L-Phenylalanine + 0.214074 L-Proline + 0.000215957 Pyridoxal 5'-phosphate + 0.000215957 Riboflavin + 0.208977 L-Serine + 0.004201 Sulfate + 0.000215957 5,6,7,8-Tetrahydrofolate + 0.000215957 Thiamine diphosphate + 0.245675 L-Threonine + 0.0550478 L-Tryptophan + 0.133541 L-Tyrosine + 0.0968419 Undecaprenyl-diphospho-N-acetylmuramoyl-(N-acetylglucosamine)-L-ala-D-glu-meso-2,6-diaminopimeloyl-D-ala-D-ala + 0.139553 UTP + 0.409798 L-Valine + 0.000330231 Zinc -> 52.2462 ADP + 52.2462 H+ + 52.242 Phosphate + 0.749462 Diphosphate  (cytosol)

6. 3 hydroxyacyl CoA dehydratase  3 hydroxydodecanoyl CoA (ECOAH5_2)
   (S)-3-Hydroxydodecanoyl-CoA <-> H2O + Trans Dodec 2 enoyl CoA  (cytosol)
   Genes: WP_062795691.1 or WP_084248380.1

7. NAD(P)H-flavin oxidoreductase (FLDO), EC 1.5.1.39
   Reduced FMN + NADP+ -> FMN + H+ + NADPH  (cytosol)
   Genes: WP_062798872.1 or WP_084248529.1

8. Acetohydroxy acid isomeroreductase (KARA1i), EC 1.1.1.86
   (S)-2-Acetolactate + H+ + NADPH -> (R)-2,3-Dihydroxy-3-methylbutanoate + NADP+  (cytosol)
   Genes: WP_033335885.1

9. 3-ketoacyl-CoA thiolase (KAT2), EC 2.3.1.9
   3-Oxohexanoyl-CoA + CoA -> Acetyl-CoA + Butanoyl-CoA  (cytosol)
   Genes: WP_062794893.1 or WP_062796859.1 or WP_062800261.1

10. Hydroxymethylglutaryl CoA synthase (ir) (HMGCOASi), EC 2.3.3.10
   Acetoacetyl-CoA + Acetyl-CoA + H2O -> CoA + H+ + Hydroxymethylglutaryl CoA  (cytosol)

11. 3-ketoacyl-CoA thiolase (KAT3), EC 2.3.1.9
   3-Oxooctanoyl-CoA + CoA -> Acetyl-CoA + Hexanoyl-CoA (n-C6:0CoA)  (cytosol)
   Genes: WP_062794893.1 or WP_062796859.1 or WP_062800261.1

12. 3-ketoacyl-CoA thiolase (KAT4), EC 2.3.1.9
   3-Oxodecanoyl-CoA + CoA -> Acetyl-CoA + Octanoyl-CoA (n-C8:0CoA)  (cytosol)
   Genes: WP_062794893.1 or WP_062796859.1 or WP_062800261.1

13. 3-ketoacyl-CoA thiolase (KAT5), EC 2.3.1.9
   3-Oxododecanoyl-CoA + CoA -> Acetyl-CoA + Decanoyl-CoA (n-C10:0CoA)  (cytosol)
   Genes: WP_062794893.1 or WP_062796859.1 or WP_062800261.1

14. 3-ketoacyl-CoA thiolase (KAT6), EC 2.3.1.9
   3-Oxotetradecanoyl-CoA + CoA -> Acetyl-CoA + Dodecanoyl-CoA (n-C12:0CoA)  (cytosol)
   Genes: WP_062794893.1 or WP_062796859.1 or WP_062800261.1

15. 3-ketoacyl-CoA thiolase (KAT7), EC 2.3.1.9
   3-Oxohexadecanoyl-CoA + CoA -> Acetyl-CoA + Tetradecanoyl-CoA (n-C14:0CoA)  (cytosol)
   Genes: WP_062794893.1 or WP_062796859.1 or WP_062800261.1

16. OP4ENH3, EC 4.2.1.80
   H2O + 2-Oxopent-4-enoate -> 4-Hydroxy-2-oxopentanoate  (cytosol)
   Genes: WP_062795320.1

17. Phosphoglycerate mutase (PGM_1), EC 5.4.2.12
   3-Phospho-D-glycerate <-> D-Glycerate 2-phosphate  (cytosol)
   Genes: WP_051406300.1

18. PPGKr, EC 3.1.3.9
   D-Glucose 6-phosphate + H2O -> D-Glucose + Phosphate  (cytosol)
   Genes: WP_030163340.1

Genes: WP_023957913.1, WP_062800254.1, WP_030174494.1, WP_062800508.1, WP_062795691.1, WP_084248380.1, WP_062798872.1, WP_084248529.1, WP_033335885.1, WP_062794893.1, WP_062796859.1, WP_062800261.1, WP_062795320.1, WP_051406300.1, WP_030163340.1